One subsystem of EMBL GEMs Bacillus manliponensis JCM 15802, a genome-scale metabolic model of Bacillus manliponensis JCM 15802: 30 reactions and 33 genes.
The model file names no subsystems; reactions are grouped by the subsystem or pathway that their identifiers have in BiGG, VMH, KEGG or MetaCyc, so a group may be only a fragment of its pathway.

- S-Adenosyl-L-methionine + H+ => S-Adenosylmethioninamine + CO2 in the cytosol. Adenosylmethionine decarboxylase (EC 4.1.1.50), encoded by WP_034639754.1.
- S-Adenosylmethioninamine + Putrescine => 5-Methylthioadenosine + H+ + Spermidine in the cytosol. Spermidine synthase (EC 2.5.1.16), encoded by WP_034635615.1.
- 5-Methylthioadenosine + H2O => 5-Methylthio-D-ribose + Adenine in the cytosol. Methylthioadenosine nucleosidase (EC 3.2.2.9), encoded by WP_034638721.1.
- 5-Methylthio-D-ribose + ATP => ADP + H+ + 5-Methylthio-5-deoxy-D-ribose 1-phosphate in the cytosol. 5-methylthioribose kinase (EC 2.7.1.100), encoded by WP_034635899.1.
- 5-Methylthio-5-deoxy-D-ribose 1-phosphate <=> 5-Methylthio-5-deoxy-D-ribulose 1-phosphate in the cytosol. 5-methylthioribose-1-phosphate isomerase (EC 5.3.1.23), encoded by WP_034639079.1.
- 5-Methylthio-5-deoxy-D-ribulose 1-phosphate => H2O + 2,3-diketo-5-methylthio-1-phosphopentane in the cytosol. 5-Methylthio-5-deoxy-D-ribulose 1-phosphate dehydratase (EC 4.2.1.109), encoded by WP_034635904.1.
- L-Aspartate + ATP + L-Citrulline => AMP + N(omega)-(L-Arginino)succinate + H+ + Diphosphate in the cytosol. Argininosuccinate synthase (EC 6.3.4.5), encoded by WP_034635593.1 or WP_034639657.1 or WP_051758971.1.
- N(omega)-(L-Arginino)succinate <=> L-Arginine + Fumarate in the cytosol. Argininosuccinate lyase (EC 4.3.2.1), encoded by WP_034635593.1 or WP_034639658.1 or WP_034639968.1.
- L-Arginine + H+ => Agmatine + CO2 in the cytosol. Arginine decarboxylase (EC 4.1.1.19), encoded by WP_034635835.1.
- Agmatine + H2O => Putrescine + Urea in the cytosol. Agmatinase (EC 3.5.3.11), encoded by WP_034635476.1.
- 2-Oxoglutarate + Putrescine => 4-Aminobutanal + L-Glutamate in the cytosol. Putrescine Transaminase (EC 2.6.1.82), encoded by WP_034640888.1.
- 4-Aminobutanal + H2O + Nicotinamide adenine dinucleotide => 4-Aminobutanoate + 2 H+ + Nicotinamide adenine dinucleotide - reduced in the cytosol. Aminobutyraldehyde dehydrogenase (EC 1.2.1.3), encoded by WP_034637767.1 or WP_034639974.1.
- 4-Aminobutanoate + 2-Oxoglutarate => L-Glutamate + Succinic semialdehyde in the cytosol. 4-aminobutyrate transaminase (EC 2.6.1.19), encoded by WP_034639019.1 or WP_034640888.1.
- Acetyl-CoA + L-Glutamate => N-Acetyl-L-glutamate + Coenzyme A + H+ in the cytosol. N-acetylglutamate synthase (EC 2.3.1.1), encoded by WP_034636084.1.
- N-Acetyl-L-glutamate + ATP => N-Acetyl-L-glutamyl 5-phosphate + ADP in the cytosol. Acetylglutamate kinase (EC 2.7.2.8), encoded by WP_034636081.1.
- N-Acetyl-L-glutamate 5-semialdehyde + Nicotinamide adenine dinucleotide phosphate + Phosphate <=> N-Acetyl-L-glutamyl 5-phosphate + H+ + Nicotinamide adenine dinucleotide phosphate - reduced in the cytosol. N-acetyl-g-glutamyl-phosphate reductase (EC 1.2.1.38), encoded by WP_034636087.1.
- N2-Acetyl-L-ornithine + 2-Oxoglutarate <=> N-Acetyl-L-glutamate 5-semialdehyde + L-Glutamate in the cytosol. Acetylornithine transaminase (EC 2.6.1.11), encoded by WP_034636076.1 or WP_034640888.1.
- L-Glutamate + 2-keto-4-methylthiobutyrate => 2-Oxoglutarate + L-Methionine in the cytosol. 2-keto-4-methylthiobutyrate transamination (EC 2.6.1.5, 2.6.1.57), encoded by WP_034641912.1.
- 2-Oxoglutarate + Ornithine => L-Glutamate + L-Glutamate 5-semialdehyde in the cytosol. Ornithine transaminase (EC 2.6.1.13), encoded by WP_034637467.1.
- L-Glutamate 5-semialdehyde => 1-Pyrroline-5-carboxylate + H+ + H2O in the cytosol. L-glutamate 5-semialdehyde dehydratase (spontaneous), spontaneous (no gene).
- 1-Pyrroline-5-carboxylate + 2 H2O + Nicotinamide adenine dinucleotide => L-Glutamate + H+ + Nicotinamide adenine dinucleotide - reduced in the cytosol. 1-pyrroline-5-carboxylate dehydrogenase (EC 1.5.1.12), encoded by WP_034639007.1.
- 1-Pyrroline-5-carboxylate + 2 H+ + Nicotinamide adenine dinucleotide phosphate - reduced => Nicotinamide adenine dinucleotide phosphate + L-Proline in the cytosol. Pyrroline-5-carboxylate reductase (EC 1.5.1.2), encoded by WP_034636251.1 or WP_034638771.1.
- H2O + Nicotinamide adenine dinucleotide + Succinic semialdehyde => 2 H+ + Nicotinamide adenine dinucleotide - reduced + Succinate in the cytosol. Succinate-semialdehyde dehydrogenase (NAD) (EC 1.2.1.24), encoded by WP_034639022.1.
- H2O + Nicotinamide adenine dinucleotide phosphate + Succinic semialdehyde => 2 H+ + Nicotinamide adenine dinucleotide phosphate - reduced + Succinate in the cytosol. Succinate-semialdehyde dehydrogenase (NADP) (EC 1.2.1.79), encoded by WP_034639022.1.
- L-Arginine + Pyruvate <=> L-Alanine + 2-Oxoarginine in the cytosol. L Arginine pyruvate transaminase (EC 2.6.1.84), no gene assigned.
- H+ + 2-Oxoarginine => CO2 + 4-Guanidinobutanal in the cytosol. Oxoarginine decarboxylase (EC 4.1.1.75), no gene assigned.
- H2O + Nicotinamide adenine dinucleotide + 4-Guanidinobutanal => 2 H+ + Nicotinamide adenine dinucleotide - reduced + 4 Guanidinobutanoate in the cytosol. 4 Guanidinobutanoate (EC 1.2.1.54), encoded by WP_034638334.1.
- H2O + 4 Guanidinobutanoate => 4-Aminobutanoate + Urea in the cytosol. 4-Guanidinobutanoate amidinohydrolase (EC 3.5.3.7), encoded by WP_034640893.1.
- 2 ATP + L-Glutamine + H2O + Bicarbonate => 2 ADP + Carbamoyl phosphate + L-Glutamate + 2 H+ + Phosphate in the cytosol. Carbamoyl-phosphate synthase (glutamine-hydrolysing) (EC 6.3.5.5), encoded by WP_034635764.1 and WP_034635765.1.
- Ornithine => Ammonium + L-Proline in the cytosol. Ornithine cyclodeaminase (EC 4.3.1.12), encoded by WP_034637924.1 or WP_034640557.1.

Genes: WP_034639019.1, WP_034640888.1, WP_034637767.1, WP_034639974.1, WP_034636081.1, WP_034636084.1, WP_034636076.1, WP_034639754.1, WP_034635476.1, WP_034636087.1, WP_034635835.1, WP_034635593.1, WP_034639658.1, WP_034639968.1, WP_034639657.1, WP_051758971.1, WP_034635764.1, WP_034635765.1, WP_034638334.1, WP_034640893.1, WP_034635904.1, WP_034638721.1, WP_034639079.1, WP_034635899.1, WP_034637924.1, WP_034640557.1, WP_034637467.1, WP_034639007.1, WP_034636251.1, WP_034638771.1, WP_034635615.1, WP_034639022.1, WP_034641912.1

Subsystem: Arginine and proline metabolism